MapMan bin: Chromatin organisation > nucleosome remodeling > ETL1 chromatin remodeling complex > ATPase component Etl1
Species: Oryza sativa Japonica Group
Database: MapMan bin assignment (MapMan store resource 541)
Identifier: 12.4.6.1
Parent bin: Chromatin organisation > nucleosome remodeling > ETL1 chromatin remodeling complex

Genes assigned to this bin (1):
- LOC9270561 (protein CHROMATIN REMODELING 19)
